Glycerophospholipid metabolism in Lelliottia amnigena (part 1 of 2)
Subsystem of Lelliottia_amnigena_S30_bc30_testmultiplegenomes (TheMEMOLab/SalmonMicrobialGenomeAtlas_SMGA), a genome-scale metabolic model of Lelliottia amnigena. It holds 161 reactions and 28 genes.

reaction | equation | compartment | EC | gene rule | PMID
diacylglycerol kinase (n-C12:0) | 1,2-Diacyl-sn-glycerol (didodecanoyl, n-C12:0) + ATP → ADP + proton + 1,2-didodecanoyl-sn-glycerol 3-phosphate | cytosol | - | Lelliottia_amnigena_S30_bc30__testmultiplegenomes.RAST.CDS.1850 | -
CDP-diacylglycerol synthetase (n-C12:0) | CTP + proton + 1,2-didodecanoyl-sn-glycerol 3-phosphate → CDP-1,2-didodecanoylglycerol + Diphosphate | cytosol | 2.7.7.41 | Lelliottia_amnigena_S30_bc30__testmultiplegenomes.RAST.CDS.1340 | -
CDP-Diacylglycerol pyrophostatase (n-C12:0) | CDP-1,2-didodecanoylglycerol + Water → CMP + 2 proton + 1,2-didodecanoyl-sn-glycerol 3-phosphate | cytosol | 3.6.1.26 | Lelliottia_amnigena_S30_bc30__testmultiplegenomes.RAST.CDS.2250 | -
Phosphatidylglycerol synthase (n-C12:0) | CDP-1,2-didodecanoylglycerol + Glycerol 3-phosphate → CMP + proton + Phosphatidylglycerophosphate (didodecanoyl, n-C12:0) | cytosol | 2.7.8.5 | Lelliottia_amnigena_S30_bc30__testmultiplegenomes.RAST.CDS.4026 | -
phosphatidylglycerol phosphate phosphatase (n-C14:0) | Water + Phosphatidylglycerophosphate (didodecanoyl, n-C12:0) → Phosphatidylglycerol (didodecanoyl, n-C12:0) + hydrogenphosphate | cytosol | 3.1.3.27 | Lelliottia_amnigena_S30_bc30__testmultiplegenomes.RAST.CDS.4355 | -
Phosphatidylserine syntase (n-C12:0) | CDP-1,2-didodecanoylglycerol + L-serine → CMP + proton + phosphatidylserine (didodecanoyl, n-C12:0) | cytosol | 2.7.8.8 | Lelliottia_amnigena_S30_bc30__testmultiplegenomes.RAST.CDS.3379 | -
Phosphatidylserine decarboxylase (n-C12:0) | proton + phosphatidylserine (didodecanoyl, n-C12:0) → Carbon dioxide + phosphatidylethanolamine (didodecanoyl, n-C12:0) | cytosol | 4.1.1.65 | Lelliottia_amnigena_S30_bc30__testmultiplegenomes.RAST.CDS.1743 | -
diacylglycerol kinase (n-C14:0) | 1,2-Diacyl-sn-glycerol (ditetradecanoyl, n-C14:0) + ATP → ADP + proton + 1,2-ditetradecanoyl-sn-glycerol 3-phosphate | cytosol | - | Lelliottia_amnigena_S30_bc30__testmultiplegenomes.RAST.CDS.1850 | -
CDP-diacylglycerol synthetase (n-C14:0) | CTP + proton + 1,2-ditetradecanoyl-sn-glycerol 3-phosphate → CDP-1,2-ditetradecanoylglycerol + Diphosphate | cytosol | 2.7.7.41 | Lelliottia_amnigena_S30_bc30__testmultiplegenomes.RAST.CDS.1340 | -
CDP-Diacylglycerol pyrophostatase (n-C14:0) | CDP-1,2-ditetradecanoylglycerol + Water → CMP + 2 proton + 1,2-ditetradecanoyl-sn-glycerol 3-phosphate | cytosol | 3.6.1.26 | Lelliottia_amnigena_S30_bc30__testmultiplegenomes.RAST.CDS.2250 | -
Phosphatidylglycerol synthase (n-C14:0) | CDP-1,2-ditetradecanoylglycerol + Glycerol 3-phosphate → CMP + proton + Phosphatidylglycerophosphate (ditetradecanoyl, n-C14:0) | cytosol | - | Lelliottia_amnigena_S30_bc30__testmultiplegenomes.RAST.CDS.4026 | -
phosphatidylglycerol phosphate phosphatase (n-C14:0) | Water + Phosphatidylglycerophosphate (ditetradecanoyl, n-C14:0) → Phosphatidylglycerol (ditetradecanoyl, n-C14:0) + hydrogenphosphate | cytosol | - | Lelliottia_amnigena_S30_bc30__testmultiplegenomes.RAST.CDS.4355 | -
Phosphatidylserine syntase (n-C14:0) | CDP-1,2-ditetradecanoylglycerol + L-serine → CMP + proton + phosphatidylserine (ditetradecanoyl, n-C14:0) | cytosol | - | Lelliottia_amnigena_S30_bc30__testmultiplegenomes.RAST.CDS.3379 | -
Phosphatidylserine decarboxylase (n-C14:0) | proton + phosphatidylserine (ditetradecanoyl, n-C14:0) → Carbon dioxide + phosphatidylethanolamine (ditetradecanoyl, n-C14:0) | cytosol | - | Lelliottia_amnigena_S30_bc30__testmultiplegenomes.RAST.CDS.1743 | -
diacylglycerol kinase (n-C14:1) | 1,2-Diacyl-sn-glycerol (ditetradec-7-enoyl, n-C14:1) + ATP → ADP + proton + 1,2-ditetradec-7-enoyl-sn-glycerol 3-phosphate | cytosol | - | Lelliottia_amnigena_S30_bc30__testmultiplegenomes.RAST.CDS.1850 | -
CDP-diacylglycerol synthetase (n-C14:1) | CTP + proton + 1,2-ditetradec-7-enoyl-sn-glycerol 3-phosphate → CDP-1,2-ditetradec-7-enoylglycerol + Diphosphate | cytosol | 2.7.7.41 | Lelliottia_amnigena_S30_bc30__testmultiplegenomes.RAST.CDS.1340 | -
CDP-Diacylglycerol pyrophostatase (n-C14:1) | CDP-1,2-ditetradec-7-enoylglycerol + Water → CMP + 2 proton + 1,2-ditetradec-7-enoyl-sn-glycerol 3-phosphate | cytosol | 3.6.1.26 | Lelliottia_amnigena_S30_bc30__testmultiplegenomes.RAST.CDS.2250 | -
Phosphatidylglycerol synthase (n-C14:1) | CDP-1,2-ditetradec-7-enoylglycerol + Glycerol 3-phosphate → CMP + proton + Phosphatidylglycerophosphate (ditetradec-7-enoyl, n-C14:1) | cytosol | - | Lelliottia_amnigena_S30_bc30__testmultiplegenomes.RAST.CDS.4026 | -
phosphatidylglycerol phosphate phosphatase (n-C14:1) | Water + Phosphatidylglycerophosphate (ditetradec-7-enoyl, n-C14:1) → Phosphatidylglycerol (ditetradec-7-enoyl, n-C14:1) + hydrogenphosphate | cytosol | - | Lelliottia_amnigena_S30_bc30__testmultiplegenomes.RAST.CDS.4355 | -
Phosphatidylserine syntase (n-C14:1) | CDP-1,2-ditetradec-7-enoylglycerol + L-serine → CMP + proton + phosphatidylserine (ditetradec-7-enoyl, n-C14:1) | cytosol | - | Lelliottia_amnigena_S30_bc30__testmultiplegenomes.RAST.CDS.3379 | -
Phosphatidylserine decarboxylase (n-C14:1) | proton + phosphatidylserine (ditetradec-7-enoyl, n-C14:1) → Carbon dioxide + phosphatidylethanolamine (ditetradec-7-enoyl, n-C14:1) | cytosol | - | Lelliottia_amnigena_S30_bc30__testmultiplegenomes.RAST.CDS.1743 | -
diacylglycerol kinase (n-C16:0) | 1,2-Diacyl-sn-glycerol (dihexadecanoyl, n-C16:0) + ATP → ADP + proton + 1,2-dihexadecanoyl-sn-glycerol 3-phosphate | cytosol | 2.7.1.107 | Lelliottia_amnigena_S30_bc30__testmultiplegenomes.RAST.CDS.1850 | -
CDP-diacylglycerol synthetase (n-C16:0) | CTP + proton + 1,2-dihexadecanoyl-sn-glycerol 3-phosphate → CDP-1,2-dihexadecanoylglycerol + Diphosphate | cytosol | 2.7.7.41 | Lelliottia_amnigena_S30_bc30__testmultiplegenomes.RAST.CDS.1340 | -
CDP-Diacylglycerol pyrophostatase (n-C16:0) | CDP-1,2-dihexadecanoylglycerol + Water → CMP + 2 proton + 1,2-dihexadecanoyl-sn-glycerol 3-phosphate | cytosol | 3.6.1.26 | Lelliottia_amnigena_S30_bc30__testmultiplegenomes.RAST.CDS.2250 | -
Phosphatidylglycerol synthase (n-C16:0) | CDP-1,2-dihexadecanoylglycerol + Glycerol 3-phosphate → CMP + proton + Phosphatidylglycerophosphate (dihexadecanoyl, n-C16:0) | cytosol | 2.7.8.5 | Lelliottia_amnigena_S30_bc30__testmultiplegenomes.RAST.CDS.4026 | -
phosphatidylglycerol phosphate phosphatase (n-C16:0) | Water + Phosphatidylglycerophosphate (dihexadecanoyl, n-C16:0) → Phosphatidylglycerol (dihexadecanoyl, n-C16:0) + hydrogenphosphate | cytosol | 3.1.3.27 | Lelliottia_amnigena_S30_bc30__testmultiplegenomes.RAST.CDS.4355 | -
Phosphatidylserine syntase (n-C16:0) | CDP-1,2-dihexadecanoylglycerol + L-serine → CMP + proton + phosphatidylserine (dihexadecanoyl, n-C16:0) | cytosol | 2.7.8.8 | Lelliottia_amnigena_S30_bc30__testmultiplegenomes.RAST.CDS.3379 | -
Phosphatidylserine decarboxylase (n-C16:0) | proton + phosphatidylserine (dihexadecanoyl, n-C16:0) → Carbon dioxide + phosphatidylethanolamine (dihexadecanoyl, n-C16:0) | cytosol | 4.1.1.65 | Lelliottia_amnigena_S30_bc30__testmultiplegenomes.RAST.CDS.1743 | -
diacylglycerol kinase (n-C16:1) | 1,2-Diacyl-sn-glycerol (dihexadec-9-enoyl, n-C16:1) + ATP → ADP + proton + 1,2-dihexadec-9-enoyl-sn-glycerol 3-phosphate | cytosol | - | Lelliottia_amnigena_S30_bc30__testmultiplegenomes.RAST.CDS.1850 | -
CDP-diacylglycerol synthetase (n-C16:1) | CTP + proton + 1,2-dihexadec-9-enoyl-sn-glycerol 3-phosphate → CDP-1,2-dihexadec-9-enoylglycerol + Diphosphate | cytosol | 2.7.7.41 | Lelliottia_amnigena_S30_bc30__testmultiplegenomes.RAST.CDS.1340 | -
CDP-Diacylglycerol pyrophostatase (n-C16:1) | CDP-1,2-dihexadec-9-enoylglycerol + Water → CMP + 2 proton + 1,2-dihexadec-9-enoyl-sn-glycerol 3-phosphate | cytosol | 3.6.1.26 | Lelliottia_amnigena_S30_bc30__testmultiplegenomes.RAST.CDS.2250 | -
Phosphatidylglycerol synthase (n-C16:1) | CDP-1,2-dihexadec-9-enoylglycerol + Glycerol 3-phosphate → CMP + proton + Phosphatidylglycerophosphate (dihexadec-9-enoyl, n-C16:1) | cytosol | 2.7.8.5 | Lelliottia_amnigena_S30_bc30__testmultiplegenomes.RAST.CDS.4026 | -
phosphatidylglycerol phosphate phosphatase (n-C16:1) | Water + Phosphatidylglycerophosphate (dihexadec-9-enoyl, n-C16:1) → Phosphatidylglycerol (dihexadec-9-enoyl, n-C16:1) + hydrogenphosphate | cytosol | 3.1.3.27 | Lelliottia_amnigena_S30_bc30__testmultiplegenomes.RAST.CDS.4355 | -
Phosphatidylserine syntase (n-C16:1) | CDP-1,2-dihexadec-9-enoylglycerol + L-serine → CMP + proton + phosphatidylserine (dihexadec-9-enoyl, n-C16:1) | cytosol | 2.7.8.8 | Lelliottia_amnigena_S30_bc30__testmultiplegenomes.RAST.CDS.3379 | -
Phosphatidylserine decarboxylase (n-C16:1) | proton + phosphatidylserine (dihexadec-9-enoyl, n-C16:1) → Carbon dioxide + phosphatidylethanolamine (dihexadec-9enoyl, n-C16:1) | cytosol | 4.1.1.65 | Lelliottia_amnigena_S30_bc30__testmultiplegenomes.RAST.CDS.1743 | -
diacylglycerol kinase (n-C18:0) | 1,2-Diacyl-sn-glycerol (dioctadecanoyl, n-C18:0) + ATP → ADP + proton + 1,2-dioctadecanoyl-sn-glycerol 3-phosphate | cytosol | - | Lelliottia_amnigena_S30_bc30__testmultiplegenomes.RAST.CDS.1850 | -
CDP-diacylglycerol synthetase (n-C18:0) | CTP + proton + 1,2-dioctadecanoyl-sn-glycerol 3-phosphate → CDP-1,2-dioctadecanoylglycerol + Diphosphate | cytosol | 2.7.7.41 | Lelliottia_amnigena_S30_bc30__testmultiplegenomes.RAST.CDS.1340 | -
CDP-Diacylglycerol pyrophostatase (n-C18:0) | CDP-1,2-dioctadecanoylglycerol + Water → CMP + 2 proton + 1,2-dioctadecanoyl-sn-glycerol 3-phosphate | cytosol | 3.6.1.26 | Lelliottia_amnigena_S30_bc30__testmultiplegenomes.RAST.CDS.2250 | -
Phospholipase A1 (phosphatidate, n-C18:0) | Water + 1,2-dioctadecanoyl-sn-glycerol 3-phosphate → 2-octadecanoyl-sn-glycerol 3-phosphate + octadecanoate (n-C18:0) | cytosol | - | Lelliottia_amnigena_S30_bc30__testmultiplegenomes.RAST.CDS.2337 | -
Lysophospholipase L2 (2-acylglycerophosphotidate, n-C18:0) | 2-octadecanoyl-sn-glycerol 3-phosphate + Water → Glycerol 3-phosphate + 2 proton + octadecanoate (n-C18:0) | cytosol | 3.1.1.5 | Lelliottia_amnigena_S30_bc30__testmultiplegenomes.RAST.CDS.2341 or Lelliottia_amnigena_S30_bc30__testmultiplegenomes.RAST.CDS.2342 | -
glycerol-3-phosphate acyltransferase (C12:0) | Dodecanoyl-ACP (n-C12:0ACP) + Glycerol 3-phosphate → 1-acyl-sn-glycerol 3-phosphate(2-) + acyl carrier protein | cytosol | 2.3.1.15 | Lelliottia_amnigena_S30_bc30__testmultiplegenomes.RAST.CDS.1851 or Lelliottia_amnigena_S30_bc30__testmultiplegenomes.RAST.CDS.485 | -
Lysophospholipase L1 (2-acylglycerophosphotidate, n-C12:0) | 1-acyl-sn-glycerol 3-phosphate(2-) + Water → laurate + Glycerol 3-phosphate + proton | cytosol | - | Lelliottia_amnigena_S30_bc30__testmultiplegenomes.RAST.CDS.2342 or Lelliottia_amnigena_S30_bc30__testmultiplegenomes.RAST.CDS.2341 | -
glycerol-3-phosphate acyltransferase (C14:0) | Glycerol 3-phosphate + Myristoyl-ACP (n-C14:0ACP) → 1-tetradecanoyl-sn-glycerol 3-phosphate + acyl carrier protein | cytosol | 2.3.1.15 | Lelliottia_amnigena_S30_bc30__testmultiplegenomes.RAST.CDS.1851 | -
1-tetradecanoyl-sn-glycerol 3-phosphate O-acyltransferase (n-C14:0) | 1-tetradecanoyl-sn-glycerol 3-phosphate + Myristoyl-ACP (n-C14:0ACP) → acyl carrier protein + 1,2-ditetradecanoyl-sn-glycerol 3-phosphate | cytosol | 2.3.1.51 | Lelliottia_amnigena_S30_bc30__testmultiplegenomes.RAST.CDS.2911 | -
hexadecanoyl-ACP[acyl-carrier-protein] transferase | Coenzyme A + Palmitoyl-ACP (n-C16:0ACP) ⇌ acyl carrier protein + Palmitoyl-CoA (n-C16:0CoA) | cytosol | - | Lelliottia_amnigena_S30_bc30__testmultiplegenomes.RAST.CDS.2569 or Lelliottia_amnigena_S30_bc30__testmultiplegenomes.RAST.CDS.487 or Lelliottia_amnigena_S30_bc30__testmultiplegenomes.RAST.CDS.488 | -
stearyl-ACP[acyl-carrier-protein] transferase | Coenzyme A + Octadecanoyl-ACP (n-C18:0ACP) ⇌ acyl carrier protein + Stearoyl-CoA (n-C18:0CoA) | cytosol | - | Lelliottia_amnigena_S30_bc30__testmultiplegenomes.RAST.CDS.487 or Lelliottia_amnigena_S30_bc30__testmultiplegenomes.RAST.CDS.488 or Lelliottia_amnigena_S30_bc30__testmultiplegenomes.RAST.CDS.2569 | -
tetradecanoyl-ACP[acyl-carrier-protein] transferase | Coenzyme A + Myristoyl-ACP (n-C14:0ACP) ⇌ acyl carrier protein + Tetradecanoyl-CoA (n-C14:0CoA) | cytosol | - | Lelliottia_amnigena_S30_bc30__testmultiplegenomes.RAST.CDS.487 or Lelliottia_amnigena_S30_bc30__testmultiplegenomes.RAST.CDS.2569 or Lelliottia_amnigena_S30_bc30__testmultiplegenomes.RAST.CDS.488 | -
Lysophospholipase L1 (2-acylglycerophosphotidate, n-C14:0) | 1-tetradecanoyl-sn-glycerol 3-phosphate + Water → Glycerol 3-phosphate + proton + tetradecanoate (n-C14:0) | cytosol | - | Lelliottia_amnigena_S30_bc30__testmultiplegenomes.RAST.CDS.2341 or Lelliottia_amnigena_S30_bc30__testmultiplegenomes.RAST.CDS.2342 | -
glycerol-3-phosphate acyltransferase (C14:1) | Glycerol 3-phosphate + cis-tetradec-7-enoyl-[acyl-carrier protein] (n-C14:1) → 1-tetradec-7-enoyl-sn-glycerol 3-phosphate + acyl carrier protein | cytosol | 2.3.1.15 | Lelliottia_amnigena_S30_bc30__testmultiplegenomes.RAST.CDS.1851 or Lelliottia_amnigena_S30_bc30__testmultiplegenomes.RAST.CDS.485 | -
Lysophospholipase L1 (2-acylglycerophosphotidate, n-C14:1) | 1-tetradec-7-enoyl-sn-glycerol 3-phosphate + Water → Glycerol 3-phosphate + proton + tetradecenoate (n-C14:1) | cytosol | - | Lelliottia_amnigena_S30_bc30__testmultiplegenomes.RAST.CDS.2342 or Lelliottia_amnigena_S30_bc30__testmultiplegenomes.RAST.CDS.2341 | -
glycerol-3-phosphate acyltransferase (C16:0) | Glycerol 3-phosphate + Palmitoyl-ACP (n-C16:0ACP) → 1-hexadecanoyl-sn-glycerol 3-phosphate + acyl carrier protein | cytosol | 2.3.1.15 | Lelliottia_amnigena_S30_bc30__testmultiplegenomes.RAST.CDS.1851 or Lelliottia_amnigena_S30_bc30__testmultiplegenomes.RAST.CDS.485 | -
Lysophospholipase L1 (2-acylglycerophosphotidate, n-C16:0) | 1-hexadecanoyl-sn-glycerol 3-phosphate + Water → Glycerol 3-phosphate + proton + Hexadecanoate (n-C16:0) | cytosol | - | Lelliottia_amnigena_S30_bc30__testmultiplegenomes.RAST.CDS.2342 or Lelliottia_amnigena_S30_bc30__testmultiplegenomes.RAST.CDS.2341 | -
glycerol-3-phosphate acyltransferase (C16:1) | Glycerol 3-phosphate + cis-hexadec-9-enoyl-[acyl-carrier protein] (n-C16:1) → 1-hexadec-9-enoyl-sn-glycerol 3-phosphate + acyl carrier protein | cytosol | 2.3.1.15 | Lelliottia_amnigena_S30_bc30__testmultiplegenomes.RAST.CDS.1851 | -
Lysophospholipase L1 (2-acylglycerophosphotidate, n-C16:1) | 1-hexadec-9-enoyl-sn-glycerol 3-phosphate + Water → Glycerol 3-phosphate + proton + Hexadecenoate (n-C16:1) | cytosol | - | Lelliottia_amnigena_S30_bc30__testmultiplegenomes.RAST.CDS.2341 or Lelliottia_amnigena_S30_bc30__testmultiplegenomes.RAST.CDS.2342 | -
glycerol-3-phosphate acyltransferase (C18:0) | Glycerol 3-phosphate + Octadecanoyl-ACP (n-C18:0ACP) → 1-octadecanoyl-sn-glycerol 3-phosphate + acyl carrier protein | cytosol | 2.3.1.15 | Lelliottia_amnigena_S30_bc30__testmultiplegenomes.RAST.CDS.1851 | -
1-octadecanoyl-sn-glycerol 3-phosphate O-acyltransferase (n-C18:0) | 1-octadecanoyl-sn-glycerol 3-phosphate + Octadecanoyl-ACP (n-C18:0ACP) → acyl carrier protein + 1,2-dioctadecanoyl-sn-glycerol 3-phosphate | cytosol | 2.3.1.51 | - | -
Lysophospholipase L1 (2-acylglycerophosphotidate, n-C18:0) | 1-octadecanoyl-sn-glycerol 3-phosphate + Water → Glycerol 3-phosphate + proton + octadecanoate (n-C18:0) | cytosol | - | Lelliottia_amnigena_S30_bc30__testmultiplegenomes.RAST.CDS.2341 or Lelliottia_amnigena_S30_bc30__testmultiplegenomes.RAST.CDS.2342 | -
glycerol-3-phosphate acyltransferase (C18:1) | Glycerol 3-phosphate + cis-octadec-11-enoyl-[acyl-carrier protein] (n-C18:1) → 1-octadec-11-enoyl-sn-glycerol 3-phosphate + acyl carrier protein | cytosol | 2.3.1.15 | Lelliottia_amnigena_S30_bc30__testmultiplegenomes.RAST.CDS.1851 | -
1-octadec-7-enoyl-sn-glycerol 3-phosphate O-acyltransferase (n-C18:1) | 1-octadec-11-enoyl-sn-glycerol 3-phosphate + cis-octadec-11-enoyl-[acyl-carrier protein] (n-C18:1) → acyl carrier protein + 1,2-dioctadec-11-enoyl-sn-glycerol 3-phosphate | cytosol | 2.3.1.51 | Lelliottia_amnigena_S30_bc30__testmultiplegenomes.RAST.CDS.2911 | -
CDP-diacylglycerol synthetase (n-C18:1) | CTP + proton + 1,2-dioctadec-11-enoyl-sn-glycerol 3-phosphate → CDP-1,2-dioctadec-11-enoylglycerol + Diphosphate | cytosol | 2.7.7.41 | Lelliottia_amnigena_S30_bc30__testmultiplegenomes.RAST.CDS.1340 | -
CDP-Diacylglycerol pyrophostatase (n-C18:1) | CDP-1,2-dioctadec-11-enoylglycerol + Water → CMP + 2 proton + 1,2-dioctadec-11-enoyl-sn-glycerol 3-phosphate | cytosol | 3.6.1.26 | Lelliottia_amnigena_S30_bc30__testmultiplegenomes.RAST.CDS.2250 | -
Phosphatidylglycerol synthase (n-C18:1) | CDP-1,2-dioctadec-11-enoylglycerol + Glycerol 3-phosphate → CMP + proton + Phosphatidylglycerophosphate (dioctadec-11-enoyl, n-C18:1) | cytosol | 2.7.8.5 | Lelliottia_amnigena_S30_bc30__testmultiplegenomes.RAST.CDS.4026 | -
phosphatidylglycerol phosphate phosphatase (n-C18:1) | Water + Phosphatidylglycerophosphate (dioctadec-11-enoyl, n-C18:1) → Phosphatidylglycerol (dioctadec-11-enoyl, n-C18:1) + hydrogenphosphate | cytosol | 3.1.3.27 | Lelliottia_amnigena_S30_bc30__testmultiplegenomes.RAST.CDS.4355 | -
Phosphatidylserine syntase (n-C18:1) | CDP-1,2-dioctadec-11-enoylglycerol + L-serine → CMP + proton + phosphatidylserine (dioctadec-11-enoyl, n-C18:1) | cytosol | 2.7.8.8 | Lelliottia_amnigena_S30_bc30__testmultiplegenomes.RAST.CDS.3379 | -
Phosphatidylserine decarboxylase (n-C18:1) | proton + phosphatidylserine (dioctadec-11-enoyl, n-C18:1) → Carbon dioxide + phosphatidylethanolamine (dioctadec-11-enoyl, n-C18:1) | cytosol | 4.1.1.65 | Lelliottia_amnigena_S30_bc30__testmultiplegenomes.RAST.CDS.1743 | -
Lysophospholipase L1 (2-acylglycerophosphotidate, n-C18:1) | 1-octadec-11-enoyl-sn-glycerol 3-phosphate + Water → Glycerol 3-phosphate + proton + octadecenoate (n-C18:1) | cytosol | - | Lelliottia_amnigena_S30_bc30__testmultiplegenomes.RAST.CDS.2341 or Lelliottia_amnigena_S30_bc30__testmultiplegenomes.RAST.CDS.2342 | -
anteisopentadecanoyl-glycerol-3-phosphate O-acyltransferase | fa4coa,Anteiso-C15:0 CoA Anteisopentadecanoyl-CoA + Glycerol 3-phosphate + proton → 1-anteisopentadecanoyl-sn-glycerol 3-phosphate (12-methyl-tetradecanoyl, anteiso-C15) + Coenzyme A | cytosol | - | Lelliottia_amnigena_S30_bc30__testmultiplegenomes.RAST.CDS.1851 | -
anteisoheptadecanoyl-glycerol-3-phosphate O-acyltransferase | fa12coa,Anteiso-C17:0 CoA Anteisoheptadecanoyl-CoA + Glycerol 3-phosphate → 1-anteisoheptadecanoyl-sn-glycerol 3-phosphate (14-methyl-hexadecanoyl, anteiso-C17) + Coenzyme A | cytosol | - | Lelliottia_amnigena_S30_bc30__testmultiplegenomes.RAST.CDS.1851 | -
isotetradecanoyl-glycerol-3-phosphate O-acyltransferase | Glycerol 3-phosphate + proton + fa1coa,Iso-C14:0 CoA Isotetradecanoyl-CoA → 1-isotetradecanoyl-sn-glycerol 3-phosphate (12-methyl-tridecanoyl, iso-C14) + Coenzyme A | cytosol | - | Lelliottia_amnigena_S30_bc30__testmultiplegenomes.RAST.CDS.1851 | -
isopentadecanoyl-glycerol-3-phosphate O-acyltransferase | Glycerol 3-phosphate + proton + fa3coa,Iso-C15:0 CoA Isopentadecanoyl-CoA → 1-isopentadecanoyl-sn-glycerol 3-phosphate (13-methyl-tetradecanoyl, iso-C15) + Coenzyme A | cytosol | - | Lelliottia_amnigena_S30_bc30__testmultiplegenomes.RAST.CDS.1851 | -
isohexadecanoyl-glycerol-3-phosphate O-acyltransferase | Glycerol 3-phosphate + proton + fa6coa,Iso-C16:0 CoA Isohexadecanoyl-CoA → 1-isohexadecanoyl-sn-glycerol 3-phosphate (14-methyl-pentadecanoyl, iso-C16) + Coenzyme A | cytosol | - | Lelliottia_amnigena_S30_bc30__testmultiplegenomes.RAST.CDS.1851 | -
isoheptadecanoyl-glycerol-3-phosphate O-acyltransferase | Glycerol 3-phosphate + fa11coa, Iso-C17:0 CoA Isoheptadecanoyl-CoA → 1-isoheptadecanoyl-sn-glycerol 3-phosphate (15-methyl-hexadecanoyl, iso-C17) + Coenzyme A | cytosol | - | Lelliottia_amnigena_S30_bc30__testmultiplegenomes.RAST.CDS.1851 | -
Glycerol-3-Phosphate Dehydrogenase (NAD) | Glycerol 3-phosphate + Nicotinamide adenine dinucleotide ⇌ Dihydroxyacetone phosphate + proton + Nicotinamide adenine dinucleotide - reduced | cytosol | 1.1.1.8, 1.1.1.94 | Lelliottia_amnigena_S30_bc30__testmultiplegenomes.RAST.CDS.1983 | -
Alkaline Phosphatase | Dihydroxyacetone phosphate + Water → glycerone + hydrogenphosphate | cytosol | 3.1.3, 3.1.3.1, 3.1.3.2 | Lelliottia_amnigena_S30_bc30__testmultiplegenomes.RAST.CDS.1244 | -
dihydroxyacetone kinase | ATP + glycerone → ADP + Dihydroxyacetone phosphate + proton | cytosol | 2.7.1.29 | Lelliottia_amnigena_S30_bc30__testmultiplegenomes.RAST.CDS.2699 | -
glycerol-3-phosphate dehydrogenase (NADP) | Glycerol 3-phosphate + Nicotinamide adenine dinucleotide phosphate → Dihydroxyacetone phosphate + proton + Nicotinamide adenine dinucleotide phosphate - reduced | cytosol | 1.1.1.94 | Lelliottia_amnigena_S30_bc30__testmultiplegenomes.RAST.CDS.1983 | -
glycerol-3-phosphate dehydrogenase (ubiquinone-8) | Glycerol 3-phosphate + Ubiquinone-8 → Dihydroxyacetone phosphate + Ubiquinol-8 | cytosol | - | Lelliottia_amnigena_S30_bc30__testmultiplegenomes.RAST.CDS.2496 or Lelliottia_amnigena_S30_bc30__testmultiplegenomes.RAST.CDS.3640 or (Lelliottia_amnigena_S30_bc30__testmultiplegenomes.RAST.CDS.3641 and Lelliottia_amnigena_S30_bc30__testmultiplegenomes.RAST.CDS.3642) | -
glycerol-3-phosphate dehydrogenase (menaquinone-8) | Glycerol 3-phosphate + Menaquinone 8 → Dihydroxyacetone phosphate + Menaquinol 8 | cytosol | - | Lelliottia_amnigena_S30_bc30__testmultiplegenomes.RAST.CDS.2496 or (Lelliottia_amnigena_S30_bc30__testmultiplegenomes.RAST.CDS.3642 and Lelliottia_amnigena_S30_bc30__testmultiplegenomes.RAST.CDS.3641) | -
glycerol-3-phosphate dehydrogenase (demethylmenaquinone-8) | 2-Demethylmenaquinone 8 + Glycerol 3-phosphate → 2-Demethylmenaquinol 8 + Dihydroxyacetone phosphate | cytosol | 1.1.99.5 | Lelliottia_amnigena_S30_bc30__testmultiplegenomes.RAST.CDS.2496 or (Lelliottia_amnigena_S30_bc30__testmultiplegenomes.RAST.CDS.3641 and Lelliottia_amnigena_S30_bc30__testmultiplegenomes.RAST.CDS.3642) | -
glycerol 3 phosphate dehydrogenase FAD irreversible | Flavin adenine dinucleotide oxidized + Glycerol 3-phosphate → Dihydroxyacetone phosphate + Flavin adenine dinucleotide reduced | cytosol | - | Lelliottia_amnigena_S30_bc30__testmultiplegenomes.RAST.CDS.3642 or Lelliottia_amnigena_S30_bc30__testmultiplegenomes.RAST.CDS.3641 or Lelliottia_amnigena_S30_bc30__testmultiplegenomes.RAST.CDS.2496 | -
Phosphatidylglycerol synthase (n-C18:0) | CDP-1,2-dioctadecanoylglycerol + Glycerol 3-phosphate → CMP + proton + Phosphatidylglycerophosphate (dioctadecanoyl, n-C18:0) | cytosol | 2.7.8.5 | Lelliottia_amnigena_S30_bc30__testmultiplegenomes.RAST.CDS.4026 | -
phosphatidylglycerol phosphate phosphatase (n-C18:0) | Water + Phosphatidylglycerophosphate (dioctadecanoyl, n-C18:0) → Phosphatidylglycerol (dioctadecanoyl, n-C18:0) + hydrogenphosphate | cytosol | 3.1.3.27 | Lelliottia_amnigena_S30_bc30__testmultiplegenomes.RAST.CDS.4355 | -
stearoyl-cardiolipin synthase | 2 Phosphatidylglycerol (dioctadecanoyl, n-C18:0) ⇌ cardiolipin (tetraoctadecanoyl, n-C18:0) + Glycerol | cytosol | - | - | -
Glycerol dehydrogenase | Glycerol + Nicotinamide adenine dinucleotide → glycerone + proton + Nicotinamide adenine dinucleotide - reduced | cytosol | 1.1.1.6 | Lelliottia_amnigena_S30_bc30__testmultiplegenomes.RAST.CDS.2275 or Lelliottia_amnigena_S30_bc30__testmultiplegenomes.RAST.CDS.2274 | -
Glycerol Kinase | ATP + Glycerol → ADP + Glycerol 3-phosphate + proton | cytosol | 2.7.1.30 | Lelliottia_amnigena_S30_bc30__testmultiplegenomes.RAST.CDS.2257 | -
anteisopentadecanoyl-CDPdiacylglycerolsn-glycerol-3-phosphate 3-phosphatidyltransferase | CDP-1,2-dianteisopentadecanoylglycerol (12-methyl-tetradecanoyl, anteiso-C15) + Glycerol 3-phosphate → CMP + proton + Phosphatidylglycerophosphate (12-methyl-tetradecanoyl, anteiso-C15) | cytosol | - | Lelliottia_amnigena_S30_bc30__testmultiplegenomes.RAST.CDS.4026 | -